FMN biosynthesis in Porphyromonas gingivalis W83

Class: Cofactor biosynthesis. Proteins placed by automatic annotation (unreviewed entries).

Sub-pathway: FMN from riboflavin (ATP route)
Step 1 of 1: riboflavin kinase (EC 2.7.1.26); FAD synthase (EC 2.7.7.2). Genes: ribF (PG_0957, Q7MVT2)
  riboflavin + ATP = FMN + ADP + H(+) [RHEA:14357]
  FMN + ATP + H(+) = FAD + diphosphate [RHEA:17237]
